Entner-Doudoroff pathway in Caulobacter zeae

Class: Carbohydrate metabolism. Proteins placed by automatic annotation (unreviewed entries).

Member: phosphogluconate dehydratase (EC 4.2.1.12). Genes: edd (SGCZBJ_18860, A0A2N5D7W8)
  6-phospho-D-gluconate = 2-dehydro-3-deoxy-6-phospho-D-gluconate + H2O [RHEA:17277]
